Organism: Zea mays. Proteins placed by automatic annotation (unreviewed entries).

Member: L-gulonolactone oxidase (EC 1.1.3.8). Genes: B4FR44, B6UF54, C4J5T9, LOC100501771 (A0A1D6H4L4), LOC103640501 (A0A804LR77), LOC100286152 (A0A804LXA9), LOC103653136 (A0A804NNK3)
  L-gulono-1,4-lactone + O2 = L-ascorbate + H2O2 + H(+) [RHEA:32363]
Other members. Genes: C0HFL3, Zm00001eb059530 (A0A804M4Z8), Zm00001eb072160 (A0A804MB29), Zm00001eb075590 (A0A804MCP3), LOC100381436 (A0A804MKE1), Zm00001eb154880 (A0A804NEB3), Zm00001eb236290 (A0A804PHB9), Zm00001eb386780 (A0A804R4K8), Zm00001eb421440 (A0A804UME1)

Pathway: L-ascorbate biosynthesis (cofactor biosynthesis) in Zea mays.
